A KEGG organism pathway
Organism: Cronobacter muytjensii (Prokaryotes > Bacteria > Enterobacteria > Cronobacter)
Projected from a reference pathway through KEGG orthologs, so not all of it need apply to this organism.

[Reactions]
* Succinate + Quinone => Fumarate + Hydroquinone. Quinone + Succinate <=> Hydroquinone + Fumarate (R02164, EC 1.3.5.1). Catalysed by succinate dehydrogenase flavoprotein subunit: sdhA (AFK63_12550); succinate dehydrogenase iron-sulfur subunit: sdhB (AFK63_12545); succinate dehydrogenase cytochrome b subunit: sdhC (AFK63_12560); succinate dehydrogenase membrane anchor subunit: sdhD (AFK63_12555); succinate dehydrogenase flavoprotein subunit: AFK63_01110; succinate dehydrogenase iron-sulfur subunit: AFK63_01105; succinate dehydrogenase subunit C: AFK63_01100; succinate dehydrogenase subunit D: AFK63_01095.
* Ubiquinone + NADH + H+ => Ubiquinol + NAD+. Ubiquinone + NADH + H+ + 4 H+ <=> Ubiquinol + NAD+ + 4 H+ (R11945, EC 7.1.1.2). Catalysed by NADH-quinone oxidoreductase subunit A: AFK63_04610; NADH-quinone oxidoreductase subunit B: AFK63_04615; NADH-quinone oxidoreductase subunit E: AFK63_04625; NADH-quinone oxidoreductase subunit F: AFK63_04630; NADH-quinone oxidoreductase subunit G: AFK63_04635; NADH-quinone oxidoreductase subunit H: AFK63_04640; NADH-quinone oxidoreductase subunit I: AFK63_04645; NADH-quinone oxidoreductase subunit J: AFK63_04650; NADH-quinone oxidoreductase subunit K: AFK63_04655; NADH-quinone oxidoreductase subunit L: AFK63_04660; NADH-quinone oxidoreductase subunit M: AFK63_04665; NADH-quinone oxidoreductase subunit N: AFK63_04670; NADH-quinone oxidoreductase subunit C/D: AFK63_04620.

[Other genes on the map]
* AFK63_10840: NADH dehydrogenase [K03885; EC 1.6.5.9]
* AFK63_13620: protoheme IX farnesyltransferase [K02257; EC 2.5.1.141]
* AFK63_13615: cytochrome o ubiquinol oxidase subunit IV [K02300]
* AFK63_13610: cytochrome o ubiquinol oxidase subunit III [K02299]
* AFK63_13605: cytochrome o ubiquinol oxidase subunit I [K02298; EC 7.1.1.3]
* AFK63_13600: cytochrome o ubiquinol oxidase subunit II [K02297; EC 7.1.1.3]
* AFK63_09245: cytochrome D ubiquinol oxidase subunit I [K00425; EC 7.1.1.7]
* AFK63_12520: cytochrome d terminal oxidase subunit 1 [K00425; EC 7.1.1.7]
* AFK63_13955: cytochrome D ubiquinol oxidase subunit I [K00425; EC 7.1.1.7]
* AFK63_09250: ubiquinol oxidase subunit II [K00426; EC 7.1.1.7]
* AFK63_12515: cytochrome d ubiquinol oxidase subunit 2 [K00426; EC 7.1.1.7]
* AFK63_13960: cytochrome D oxidase subunit II [K00426; EC 7.1.1.7]
* AFK63_18520: ATP F0F1 synthase subunit alpha [K02111; EC 7.1.2.2, 7.2.2.1]
* AFK63_18510: ATP synthase F0F1 subunit beta [K02112; EC 7.1.2.2, 7.2.2.1]
* AFK63_18515: ATP F0F1 synthase subunit gamma [K02115]
* AFK63_18525: ATP F0F1 synthase subunit delta [K02113]
* atpC (AFK63_18505): ATP synthase F0F1 subunit epsilon [K02114]
* AFK63_18540: ATP synthase F0F1 subunit A [K02108]
* AFK63_18530: ATP F0F1 synthase subunit B [K02109]
* AFK63_18535: ATP F0F1 synthase subunit C [K02110]
* AFK63_01445: inorganic pyrophosphatase [K01507; EC 3.6.1.1]
* AFK63_03735: polyphosphate kinase [K00937; EC 2.7.4.1]

The pathway described above: Oxidative phosphorylation - Cronobacter muytjensii
KEGG pathway cmw00190
Class: Metabolism > Energy metabolism

[Modules complete in this genome]
* Fumarate reductase, prokaryotes (M00150)
* NADH:quinone oxidoreductase, prokaryotes (M00144)
* Succinate dehydrogenase, prokaryotes (M00149)
* Cytochrome o ubiquinol oxidase (M00417)
* F-type ATPase, prokaryotes and chloroplasts (M00157)
